Aminoacyl-tRNA biosynthesis - Cyclobacterium marinum
KEGG pathway cmr00970
Organism: Cyclobacterium marinum (Prokaryotes > Bacteria > Bacteroidota > Cyclobacterium)
Genes are placed on KEGG's reference pathway by orthology. The organism may not use every step.
Class: Genetic Information Processing > Translation

Reactions:
* L-Tyrosine => L-Tyrosyl-tRNA(Tyr). ATP + L-Tyrosine + tRNA(Tyr) <=> AMP + Diphosphate + L-Tyrosyl-tRNA(Tyr) (R02918, EC 6.1.1.1). Catalysed by tyrosyl-tRNA synthetase: Cycma_4639.
* L-Alanine => L-Alanyl-tRNA. ATP + L-Alanine + tRNA(Ala) <=> AMP + Diphosphate + L-Alanyl-tRNA (R03038, EC 6.1.1.7). Catalysed by alanyl-tRNA synthetase: Cycma_0645.
* L-Arginine => L-Arginyl-tRNA(Arg). ATP + L-Arginine + tRNA(Arg) <=> AMP + Diphosphate + L-Arginyl-tRNA(Arg) (R03646, EC 6.1.1.19). Catalysed by arginyl-tRNA synthetase: Cycma_4622.
* L-Asparagine => L-Asparaginyl-tRNA(Asn). ATP + L-Asparagine + tRNA(Asn) <=> AMP + Diphosphate + L-Asparaginyl-tRNA(Asn) (R03648, EC 6.1.1.22). Catalysed by asparaginyl-tRNA synthetase: Cycma_2757.
* L-Asparaginyl-tRNA(Asn) => L-Aspartyl-tRNA(Asn). L-Asparaginyl-tRNA(Asn) + L-Glutamate + Orthophosphate + ADP <=> L-Aspartyl-tRNA(Asn) + L-Glutamine + ATP + H2O (R04212, EC 6.3.5.6). Catalysed by aspartyl-tRNA(Asn)/glutamyl-tRNA(Gln) amidotransferase subunit A: Cycma_0453; aspartyl-tRNA(Asn)/glutamyl-tRNA(Gln) amidotransferase subunit B: Cycma_0644; aspartyl-tRNA(Asn)/glutamyl-tRNA(Gln) amidotransferase subunit C: Cycma_1003.
* L-Cysteine => L-Cysteinyl-tRNA(Cys). ATP + L-Cysteine + tRNA(Cys) <=> AMP + Diphosphate + L-Cysteinyl-tRNA(Cys) (R03650, EC 6.1.1.16). Catalysed by cysteinyl-tRNA synthetase: Cycma_1944.
* Glutaminyl-tRNA => L-Glutamyl-tRNA(Gln). Glutaminyl-tRNA + L-Glutamate + Orthophosphate + ADP <=> L-Glutamyl-tRNA(Gln) + L-Glutamine + ATP + H2O (R03905, EC 6.3.5.7). Catalysed by aspartyl-tRNA(Asn)/glutamyl-tRNA(Gln) amidotransferase subunit A: Cycma_0453; aspartyl-tRNA(Asn)/glutamyl-tRNA(Gln) amidotransferase subunit B: Cycma_0644; aspartyl-tRNA(Asn)/glutamyl-tRNA(Gln) amidotransferase subunit C: Cycma_1003.
* Glycine => Glycyl-tRNA(Gly). ATP + Glycine + tRNA(Gly) <=> AMP + Diphosphate + Glycyl-tRNA(Gly) (R03654, EC 6.1.1.14). Catalysed by glycyl-tRNA synthetase: Cycma_1263.
* L-Histidine => L-Histidyl-tRNA(His). ATP + L-Histidine + tRNA(His) <=> AMP + Diphosphate + L-Histidyl-tRNA(His) (R03655, EC 6.1.1.21). Catalysed by histidyl-tRNA synthetase: Cycma_0426.
* L-Isoleucine => L-Isoleucyl-tRNA(Ile). ATP + L-Isoleucine + tRNA(Ile) <=> AMP + Diphosphate + L-Isoleucyl-tRNA(Ile) (R03656, EC 6.1.1.5). Catalysed by isoleucyl-tRNA synthetase: Cycma_1469.
* L-Leucine => L-Leucyl-tRNA. ATP + L-Leucine + tRNA(Leu) <=> AMP + Diphosphate + L-Leucyl-tRNA (R03657, EC 6.1.1.4). Catalysed by leucyl-tRNA synthetase: Cycma_0967.
* L-Lysine => L-Lysyl-tRNA. ATP + L-Lysine + tRNA(Lys) <=> AMP + Diphosphate + L-Lysyl-tRNA (R03658, EC 6.1.1.6). Catalysed by lysyl-tRNA synthetase, class II: Cycma_2630.
* L-Methionine => L-Methionyl-tRNA. ATP + L-Methionine + tRNA(Met) <=> AMP + Diphosphate + L-Methionyl-tRNA (R03659, EC 6.1.1.10). Catalysed by methionyl-tRNA synthetase: Cycma_3402.
* L-Methionyl-tRNA + 10-Formyltetrahydrofolate <=> Tetrahydrofolate + N-Formylmethionyl-tRNA (R03940, EC 2.1.2.9). Catalysed by methionyl-tRNA formyltransferase: Cycma_4351.
* L-Phenylalanine => L-Phenylalanyl-tRNA(Phe). ATP + L-Phenylalanine + tRNA(Phe) <=> AMP + Diphosphate + L-Phenylalanyl-tRNA(Phe) (R03660, EC 6.1.1.20). Catalysed by phenylalanyl-tRNA synthetase alpha chain: Cycma_1692; phenylalanyl-tRNA synthetase beta chain: Cycma_0818.
* L-Proline => L-Prolyl-tRNA(Pro). ATP + L-Proline + tRNA(Pro) <=> AMP + Diphosphate + L-Prolyl-tRNA(Pro) (R03661, EC 6.1.1.15). Catalysed by prolyl-tRNA synthetase: Cycma_2532.
* L-Serine => L-Seryl-tRNA(Ser). ATP + L-Serine + tRNA(Ser) <=> AMP + Diphosphate + L-Seryl-tRNA(Ser) (R03662, EC 6.1.1.11). Catalysed by seryl-tRNA synthetase: Cycma_2423.
* L-Threonine => L-Threonyl-tRNA(Thr). ATP + L-Threonine + tRNA(Thr) <=> AMP + Diphosphate + L-Threonyl-tRNA(Thr) (R03663, EC 6.1.1.3). Catalysed by threonyl-tRNA synthetase: Cycma_3124.
* L-Tryptophan => L-Tryptophanyl-tRNA(Trp). ATP + L-Tryptophan + tRNA(Trp) <=> AMP + Diphosphate + L-Tryptophanyl-tRNA(Trp) (R03664, EC 6.1.1.2). Catalysed by tryptophanyl-tRNA synthetase: Cycma_4982.
* L-Valine => L-Valyl-tRNA(Val). ATP + L-Valine + tRNA(Val) <=> AMP + Diphosphate + L-Valyl-tRNA(Val) (R03665, EC 6.1.1.9). Catalysed by valyl-tRNA synthetase: Cycma_0912.
* L-Aspartate => L-Aspartyl-tRNA(Asp). tRNA(Asp) + L-Aspartate + ATP <=> L-Aspartyl-tRNA(Asp) + Diphosphate + AMP (R05577, EC 6.1.1.12). Catalysed by aspartyl-tRNA synthetase: Cycma_1326.
* L-Glutamate => L-Glutamyl-tRNA(Glu). tRNA(Glu) + L-Glutamate + ATP <=> L-Glutamyl-tRNA(Glu) + Diphosphate + AMP (R05578, EC 6.1.1.17). Catalysed by glutamyl-tRNA synthetase: Cycma_0679, Cycma_2094.
* L-Serine => L-Seryl-tRNA(Sec). ATP + L-Serine + tRNA(Sec) <=> AMP + Diphosphate + L-Seryl-tRNA(Sec) (R08218, EC 6.1.1.11). Catalysed by seryl-tRNA synthetase: Cycma_2423.
* L-Seryl-tRNA(Sec) => L-Selenocysteinyl-tRNA(Sec). L-Seryl-tRNA(Sec) + Selenophosphoric acid <=> L-Selenocysteinyl-tRNA(Sec) + Orthophosphate (R08219, EC 2.9.1.1). Catalysed by L-seryl-tRNA(Ser) seleniumtransferase: Cycma_1976, Cycma_2046, Cycma_3896.

Other genes on the map:
* Cycma_R0006: tRNA-Ala [K14218]
* Cycma_R0015: tRNA-Ala [K14218]
* Cycma_R0004: tRNA-Arg [K14219]
* Cycma_R0010: tRNA-Arg [K14219]
* Cycma_R0032: tRNA-Arg [K14219]
* Cycma_R0049: tRNA-Arg [K14219]
* Cycma_R0022: tRNA-Asn [K14220]
* Cycma_R0050: tRNA-Asp [K14221]
* Cycma_R0051: tRNA-Asp [K14221]
* Cycma_R0023: tRNA-Cys [K14222]
* Cycma_R0002: tRNA-Gln [K14223]
* Cycma_R0045: tRNA-Glu [K14224]
* Cycma_R0046: tRNA-Glu [K14224]
* Cycma_R0019: tRNA-Gly [K14225]
* Cycma_R0029: tRNA-Gly [K14225]
* Cycma_R0009: tRNA-His [K14226]
* Cycma_R0014: tRNA-Ile [K14227]
* Cycma_R0001: tRNA-Leu [K14228]
* Cycma_R0008: tRNA-Leu [K14228]
* Cycma_R0020: tRNA-Leu [K14228]
* Cycma_R0036: tRNA-Leu [K14228]
* Cycma_R0005: tRNA-Lys [K14229]
* Cycma_R0012: tRNA-Lys [K14229]
* Cycma_R0024: tRNA-Met [K14230]
* Cycma_R0041: tRNA-Met [K14230]
* Cycma_R0044: tRNA-Met [K14230]
* Cycma_R0018: tRNA-Phe [K14231]
* Cycma_R0011: tRNA-Pro [K14232]
* Cycma_R0021: tRNA-Pro [K14232]
* Cycma_R0040: tRNA-Ser [K14233]
* Cycma_R0043: tRNA-Ser [K14233]
* Cycma_R0048: tRNA-Ser [K14233]
* Cycma_R0030: tRNA-Thr [K14234]
* Cycma_R0042: tRNA-Thr [K14234]
* Cycma_R0031: tRNA-Trp [K14235]
* Cycma_R0028: tRNA-Tyr [K14236]
* Cycma_R0025: tRNA-Val [K14237]
* Cycma_R0026: tRNA-Val [K14237]
* Cycma_R0047: tRNA-Val [K14237]
